Pathway: Lysine biosynthesis - Malania oleifera
KEGG pathway mof00300
Organism: Malania oleifera (Eukaryotes > Plants > Eudicots > Ximeniaceae)
Derived from the reference map by orthology, which does not show that the pathway is active here.
Class: Metabolism > Amino acid metabolism

Lysine biosynthesis, DAP aminotransferase pathway, aspartate => lysine (module M00527, complete in this genome):
1) L-Aspartate => 4-Phospho-L-aspartate. ATP + L-Aspartate <=> ADP + 4-Phospho-L-aspartate (R00480, EC 2.7.2.4). Catalysed by aspartate kinase: 131167730; bifunctional aspartokinase / homoserine dehydrogenase 1: 131161999.
2) 4-Phospho-L-aspartate => L-Aspartate 4-semialdehyde. L-Aspartate 4-semialdehyde + Orthophosphate + NADP+ <=> 4-Phospho-L-aspartate + NADPH + H+ (R02291, EC 1.2.1.11). Catalysed by aspartate-semialdehyde dehydrogenase: 131153121.
3) L-Aspartate 4-semialdehyde => (2S,4S)-4-Hydroxy-2,3,4,5-tetrahydrodipicolinate. L-Aspartate 4-semialdehyde + Pyruvate <=> (2S,4S)-4-Hydroxy-2,3,4,5-tetrahydrodipicolinate + H2O (R10147, EC 4.3.3.7). Catalysed by 4-hydroxy-tetrahydrodipicolinate synthase: 131144251, 131164016.
4) (2S,4S)-4-Hydroxy-2,3,4,5-tetrahydrodipicolinate => 2,3,4,5-Tetrahydrodipicolinate. 2,3,4,5-Tetrahydrodipicolinate + NAD+ + H2O <=> (2S,4S)-4-Hydroxy-2,3,4,5-tetrahydrodipicolinate + NADH + H+ (R04198, EC 1.17.1.8). Catalysed by 4-hydroxy-tetrahydrodipicolinate reductase: 131146298. Alternatively: 2,3,4,5-Tetrahydrodipicolinate + NADP+ + H2O <=> (2S,4S)-4-Hydroxy-2,3,4,5-tetrahydrodipicolinate + NADPH + H+ (R04199, EC 1.17.1.8). Catalysed by 4-hydroxy-tetrahydrodipicolinate reductase: 131146298.
5) 2,3,4,5-Tetrahydrodipicolinate <=> LL-2,6-Diaminoheptanedioate. LL-2,6-Diaminoheptanedioate + 2-Oxoglutarate <=> 2,3,4,5-Tetrahydrodipicolinate + L-Glutamate + H2O (R07613, EC 2.6.1.83). Catalysed by LL-diaminopimelate aminotransferase: 131148730, 131162630, 131163989.
6) LL-2,6-Diaminoheptanedioate <=> meso-2,6-Diaminoheptanedioate (R02735, EC 5.1.1.7). Catalysed by diaminopimelate epimerase: 131159635.
7) meso-2,6-Diaminoheptanedioate => L-Lysine. meso-2,6-Diaminoheptanedioate <=> L-Lysine + CO2 (R00451, EC 4.1.1.20). Catalysed by diaminopimelate decarboxylase: 131155303, 131156493.

Further reactions:
- L-Homoserine <=> L-Aspartate 4-semialdehyde. L-Homoserine + NAD+ <=> L-Aspartate 4-semialdehyde + NADH + H+ (R01773, EC 1.1.1.3). Catalysed by bifunctional aspartokinase / homoserine dehydrogenase 1: 131161999.
- L-Homoserine <=> L-Aspartate 4-semialdehyde. L-Homoserine + NADP+ <=> L-Aspartate 4-semialdehyde + NADPH + H+ (R01775, EC 1.1.1.3). Catalysed by bifunctional aspartokinase / homoserine dehydrogenase 1: 131161999.

Modules complete in this genome:
- Lysine biosynthesis, DAP aminotransferase pathway, aspartate => lysine (M00527)
